Organism: Salinimonas sediminis N102, genome GCF_003429285.1 (Gammaproteobacteria); 12 of 14 orthologous groups of one pathway present.

- GlnS, Glutamyl-tRNA synthetase (COG0008; EC 6.1.1.17): D0Y50_RS06205 (WP_108568551.1, 469 aa), D0Y50_RS09075 (WP_108567047.1, 558 aa), D0Y50_RS17320 (WP_117318187.1, 306 aa)
  tRNA(Glu) + L-glutamate + ATP = L-glutamyl-tRNA(Glu) + AMP + diphosphate
- HemA, Glutamyl-tRNA reductase (COG0373; EC 1.2.1.70): D0Y50_RS06925 (WP_108566331.1, 424 aa)
  (S)-4-amino-5-oxopentanoate + tRNA(Glu) + NADP(+) = L-glutamyl-tRNA(Glu) + NADPH + H(+)
- HemL, Glutamate-1-semialdehyde aminotransferase (COG0001; EC 5.4.3.8): D0Y50_RS01575 (WP_117315174.1, 426 aa)
  (S)-4-amino-5-oxopentanoate = 5-aminolevulinate
- HemB, Delta-aminolevulinic acid dehydratase (porphobilinogen synthase) (COG0113; EC 4.2.1.24): D0Y50_RS01990 (WP_176582442.1, 334 aa)
  2 5-aminolevulinate = porphobilinogen + 2 H2O + H(+)
- HemC, Porphobilinogen deaminase (COG0181; EC 2.5.1.61): D0Y50_RS18655 (WP_108568703.1, 310 aa)
  4 porphobilinogen + H2O = hydroxymethylbilane + 4 NH4(+)
- HemD, Uroporphyrinogen-III synthase (COG1587; EC 4.2.1.75): D0Y50_RS18660 (WP_108568702.1, 237 aa)
  hydroxymethylbilane = uroporphyrinogen III + H2O
- HemE, Uroporphyrinogen-III decarboxylase (COG0407; EC 4.1.1.37): D0Y50_RS17685 (WP_108566786.1, 362 aa)
  uroporphyrinogen III + 4 H(+) = coproporphyrinogen III + 4 CO2
- HemN, Coproporphyrinogen III oxidase, SAM-dependent (COG0635; EC 1.3.98.3): D0Y50_RS03930 (WP_117315620.1, 379 aa), D0Y50_RS11525 (WP_232366245.1, 465 aa)
  coproporphyrinogen III + 2 S-adenosyl-L-methionine = protoporphyrinogen IX + 2 5'-deoxyadenosine + 2 L-methionine + 2 CO2
- FldA, Protoporphyrinogen IX dehydrogenase (menaquionone) (COG0716; EC 1.3.5.3): D0Y50_RS00040 (WP_117314867.1, 145 aa), D0Y50_RS04335 (WP_108567927.1, 149 aa), D0Y50_RS08355 (WP_108566919.1, 174 aa), D0Y50_RS16155 (WP_117317956.1, 178 aa)
  protoporphyrinogen IX + 3 a quinone = protoporphyrin IX + 3 a quinol
- HemJ, Protoporphyrinogen oxidase HemJ (COG1981; EC 1.3.99.-): D0Y50_RS15160 (WP_108567444.1, 141 aa)
- HemH, Protoheme ferro-lyase (ferrochelatase) (COG0276; EC 4.99.1.1): D0Y50_RS17620 (WP_108566797.1, 359 aa)
- CysG2, Siroheme synthase (precorrin-2 oxidase/ferrochelatase domain) (COG1648; EC 1.3.1.76): D0Y50_RS02500 (WP_117318610.1, 464 aa)
  precorrin-2 + NAD(+) = sirohydrochlorin + NADH + 2 H(+)
Not found in this genome: HemF (COG0408), HemY (COG1232)

Pathway or system: Heme biosynthesis.
